A KEGG organism pathway
Organism: Thiomicrospira cyclica (Prokaryotes > Bacteria > other Gammaproteobacteria > Thiomicrospira)
Genes are placed on KEGG's reference pathway by orthology. The organism may not use every step.

Reaction sequence 1 (genes listed for only part of it)
Step 1: D-Erythrose 4-phosphate <=> 4-Phospho-D-erythronate. Reaction R01825. No gene is listed for this step.
Step 2: 4-Phospho-D-erythronate <=> 2-Oxo-3-hydroxy-4-phosphobutanoate. 4-Phospho-D-erythronate + NAD+ <=> 2-Oxo-3-hydroxy-4-phosphobutanoate + NADH + H+ (R04210, EC 1.1.1.290). Catalysed by erythronate-4-phosphate dehydrogenase: Thicy_1405.
Step 3: 2-Oxo-3-hydroxy-4-phosphobutanoate <=> O-Phospho-4-hydroxy-L-threonine. O-Phospho-4-hydroxy-L-threonine + 2-Oxoglutarate <=> 2-Oxo-3-hydroxy-4-phosphobutanoate + L-Glutamate (R05085, EC 2.6.1.52). Catalysed by phosphoserine aminotransferase: Thicy_0819.
Step 4: O-Phospho-4-hydroxy-L-threonine => 2-Amino-3-oxo-4-phosphonooxybutyrate. O-Phospho-4-hydroxy-L-threonine + NAD+ <=> 2-Amino-3-oxo-4-phosphonooxybutyrate + NADH + H+ (R05681, EC 1.1.1.262). Catalysed by 4-hydroxythreonine-4-phosphate dehydrogenase: Thicy_1268.
Step 5: 2-Amino-3-oxo-4-phosphonooxybutyrate => 3-Amino-2-oxopropyl phosphate. 2-Amino-3-oxo-4-phosphonooxybutyrate <=> 3-Amino-2-oxopropyl phosphate + CO2 (R07406, EC 1.1.1.262). Catalysed by 4-hydroxythreonine-4-phosphate dehydrogenase: Thicy_1268.
Step 6: 3-Amino-2-oxopropyl phosphate => Pyridoxine phosphate. 3-Amino-2-oxopropyl phosphate + 1-Deoxy-D-xylulose 5-phosphate <=> Pyridoxine phosphate + Orthophosphate + 2 H2O (R05838, EC 2.6.99.2). Catalysed by pyridoxine 5-phosphate synthase: Thicy_0882.
Step 7: Pyridoxine phosphate => Pyridoxal phosphate. Pyridoxine phosphate + Oxygen <=> Hydrogen peroxide + Pyridoxal phosphate (R00278, EC 1.4.3.5). Catalysed by pyridoxamine 5'-phosphate oxidase: Thicy_1182.

Further reactions
- O-Phospho-4-hydroxy-L-threonine => 4-Hydroxy-L-threonine. O-Phospho-4-hydroxy-L-threonine + H2O <=> 4-Hydroxy-L-threonine + Orthophosphate (R05086, EC 4.2.3.1). Catalysed by threonine synthase: Thicy_0721.
- Pyridoxine <=> Pyridoxal. Pyridoxine + Oxygen <=> Pyridoxal + Hydrogen peroxide (R01711, EC 1.4.3.5). Catalysed by pyridoxamine 5'-phosphate oxidase: Thicy_1182.
- Pyridoxamine phosphate => Pyridoxal phosphate. Pyridoxamine phosphate + H2O + Oxygen <=> Pyridoxal phosphate + Ammonia + Hydrogen peroxide (R00277, EC 1.4.3.5). Catalysed by pyridoxamine 5'-phosphate oxidase: Thicy_1182.
- Pyridoxamine <=> Pyridoxal. Pyridoxamine + H2O + Oxygen <=> Pyridoxal + Ammonia + Hydrogen peroxide (R01710, EC 1.4.3.5). Catalysed by pyridoxamine 5'-phosphate oxidase: Thicy_1182.

The pathway described above: Vitamin B6 metabolism - Thiomicrospira cyclica
KEGG pathway tcy00750
Class: Metabolism > Metabolism of cofactors and vitamins
